Organism: Croceicoccus marinus. Proteins placed by automatic annotation (unreviewed entries).

Sub-pathway: L-isoleucine from 2-oxobutanoate
Step 1 of 4: acetolactate synthase (EC 2.2.1.6). Genes: A9D14_06065 (A0A1Z1FAI6), A9D14_06070 (A0A1Z1FEY1)
  2 pyruvate + H(+) = (2S)-2-acetolactate + CO2 [RHEA:25249]
Step 2 of 4: ketol-acid reductoisomerase (NADP(+)) (EC 1.1.1.86); ketol-acid reductoisomerase [NAD(P)(+)] (EC 1.1.1.383). Genes: ilvC (A9D14_06060, A0A1Z1FEN9)
  (2R)-2,3-dihydroxy-3-methylbutanoate + NADP(+) = (2S)-2-acetolactate + NADPH + H(+) [RHEA:22068]
  (2R,3R)-2,3-dihydroxy-3-methylpentanoate + NADP(+) = (S)-2-ethyl-2-hydroxy-3-oxobutanoate + NADPH + H(+) [RHEA:13493]
Step 3 of 4: dihydroxy-acid dehydratase (EC 4.2.1.9). Genes: ilvD (A9D14_02225, A0A1Z1F8V2)
  (2R)-2,3-dihydroxy-3-methylbutanoate = 3-methyl-2-oxobutanoate + H2O [RHEA:24809]
  (2R,3R)-2,3-dihydroxy-3-methylpentanoate = (S)-3-methyl-2-oxopentanoate + H2O [RHEA:27694]
Step 4 of 4: branched-chain-amino-acid transaminase (EC 2.6.1.42). Genes: A9D14_05665 (A0A1Z1FAF3)
  L-isoleucine + 2-oxoglutarate = (S)-3-methyl-2-oxopentanoate + L-glutamate [RHEA:24801]
  L-valine + 2-oxoglutarate = 3-methyl-2-oxobutanoate + L-glutamate [RHEA:24813]
  L-leucine + 2-oxoglutarate = 4-methyl-2-oxopentanoate + L-glutamate [RHEA:18321]

Pathway: L-isoleucine biosynthesis (amino-acid biosynthesis) in Croceicoccus marinus.
